Tyrosine metabolism in Labrenzia alexandrii DFL 11
Subsystem of EMBL GEMs Labrenzia alexandrii DFL 11, a genome-scale metabolic model of Labrenzia alexandrii DFL 11. It holds 7 reactions and 4 genes.
The model file names no subsystems; reactions are grouped by the subsystem or pathway that their identifiers have in BiGG, VMH, KEGG or MetaCyc, so a group may be only a fragment of its pathway.

1. 4 Hydroxyphenylpyruvateoxygen oxidoreductase, EC 1.13.11.27
   3-(4-Hydroxyphenyl)pyruvate + O2 => CO2 + Homogentisate  (cytosol)
   Genes: WP_040451146.1

2. Homogentisateoxygen 1 2 oxidoreductase  decyclizing, EC 1.13.11.5
   O2 + Homogentisate => H+ + 4 Maleylacetoacetate  (cytosol)
   Genes: WP_008190383.1

3. Maleylacetoacetate isomerase, EC 5.2.1.2
   4 Maleylacetoacetate => 4 Fumarylacetoacetate  (cytosol)
   Genes: WP_008192920.1

4. Fumarylacetoacetase, EC 3.7.1.2
   H2O + 4 Fumarylacetoacetate => Acetoacetate + Fumarate + H+  (cytosol)

5. 4 carboxy 2 hydroxymuconate 6 semialdehyde dehydrogenase, EC 1.2.1.60
   H2O + Nicotinamide adenine dinucleotide + 2-Hydroxy-5-carboxymethylmuconate-Semialdehyde => 2 H+ + Nicotinamide adenine dinucleotide - reduced + 5-Carboxymethyl-2-hydroxymuconate  (cytosol)

6. 5 carboxymethyl 2 hydroxymuconate delta isomerase, EC 5.3.3.10
   5-Carboxymethyl-2-hydroxymuconate => 5-Carboxy-2-oxohept-3-enedioate  (cytosol)

7. 2-hydroxyhepta-2,4-diene-1,7-dioate isomerase
   2-Hydroxyhepta-2-4-dienedioate <=> 2-Oxohept-3-ene-1,7-dioate  (cytosol)
   Genes: WP_008196010.1